IMP biosynthesis via salvage pathway in Ureibacillus acetophenoni

Class: Purine metabolism. Proteins placed by automatic annotation (unreviewed entries).

Sub-pathway: IMP from hypoxanthine
Step 1 of 1: hypoxanthine phosphoribosyltransferase (EC 2.4.2.8). Genes: SAMN05877842_12414 (A0A285UT20)
  GMP + diphosphate = guanine + 5-phospho-alpha-D-ribose 1-diphosphate [RHEA:25424]
  IMP + diphosphate = hypoxanthine + 5-phospho-alpha-D-ribose 1-diphosphate [RHEA:17973]
